Organism: Chinchilla lanigera
Source: Rat Genome Database Pathway Ontology annotations
Evidence codes: ISO sequence orthology

Genes annotated directly: ISO from SMPDB (35):
- Ada (adenosine deaminase)
- Adcy10 (adenylate cyclase 10)
- Adsl (adenylosuccinate lyase)
- Adss2 (adenylosuccinate synthase 2)
- Ak1 (adenylate kinase 1)
- Ampd1 (adenosine monophosphate deaminase 1)
- Aprt (adenine phosphoribosyltransferase)
- Atad1 (ATPase family AAA domain containing 1)
- Atic (5-aminoimidazole-4-carboxamide ribonucleotide formyltransferase/IMP cyclohydrolase)
- Dguok (deoxyguanosine kinase)
- Entpd5 (ectonucleoside triphosphate diphosphohydrolase 5)
- Entpd8 (ectonucleoside triphosphate diphosphohydrolase 8)
- Gart (phosphoribosylglycinamide formyltransferase, phosphoribosylglycinamide synthetase, phosphoribosylaminoimidazole synthetase)
- Gda (guanine deaminase)
- Gmpr (guanosine monophosphate reductase)
- Gmps (guanosine monophosphate synthase)
- Gucy1a2 (guanylate cyclase 1 soluble subunit alpha 2)
- Gucy1b1 (guanylate cyclase 1 soluble subunit beta 1)
- Guk1 (guanylate kinase 1)
- Hprt1 (hypoxanthine phosphoribosyltransferase 1)
- Impdh1 (inosine monophosphate dehydrogenase 1)
- Itpa (inosine triphosphatase)
- Nme6 (NME/NM23 nucleoside diphosphate kinase 6)
- Nt5c2 (5'-nucleotidase, cytosolic II)
- Nudt2 (nudix hydrolase 2)
- Nudt5 (nudix hydrolase 5)
- Paics (phosphoribosylaminoimidazole carboxylase and phosphoribosylaminoimidazolesuccinocarboxamide synthase)
- Pde10a (phosphodiesterase 10A)
- Pde4d (phosphodiesterase 4D)
- Pfas (phosphoribosylformylglycinamidine synthase)
- Pnp (purine nucleoside phosphorylase)
- Ppat (phosphoribosyl pyrophosphate amidotransferase)
- Prps1l1 (phosphoribosyl pyrophosphate synthetase 1 like 1)
- Rrm1 (ribonucleotide reductase catalytic subunit M1)
- Rrm2 (ribonucleotide reductase regulatory subunit M2)

Pathway: Lesch-Nyhan syndrome pathway
An inherited disorder with several psychomotor phenotypes resulting from altered purine metabolism, particularly the salvage pathway, due to defects in the hypoxanthine phosphoribosyltransferase 1 (HPRT1) gene, located on the X chromosome.
Identifier: PW:0001879
Synonyms: complete hypoxanthine-guanine phosphoribosyltransferase deficiency pathway; deficiency of IMP pyrophosphorylase pathway; HG-PRT deficiency pathway; hypoxanthine guanine phosphoribosyltransferase deficiency pathway; X-linked hyperuricemia pathway
Parent terms: is a inborn error of brain metabolic pathway; is a inborn error of purine-pyrimidine metabolism pathway; is a X-linked intellectual disability pathway
